Dimethylallyl diphosphate biosynthesis in Algoriphagus faecimaris

Class: Isoprenoid biosynthesis. Proteins placed by automatic annotation (unreviewed entries).

Sub-pathway: dimethylallyl diphosphate from (2E)-4-hydroxy-3-methylbutenyl diphosphate
Step 1 of 1: 4-hydroxy-3-methylbut-2-enyl diphosphate reductase (EC 1.17.7.4). Genes: ispH (SAMN04488104_1004115, A0A1G6NWU4), ispH (SAMN04488104_1009117, A0A1G6QK20)
  dimethylallyl diphosphate + 2 oxidized [2Fe-2S]-[ferredoxin] + H2O = (2E)-4-hydroxy-3-methylbut-2-enyl diphosphate + 2 reduced [2Fe-2S]-[ferredoxin] + 2 H(+) [RHEA:24825]
  isopentenyl diphosphate + 2 oxidized [2Fe-2S]-[ferredoxin] + H2O = (2E)-4-hydroxy-3-methylbut-2-enyl diphosphate + 2 reduced [2Fe-2S]-[ferredoxin] + 2 H(+) [RHEA:24488]
